Organism: Manganibacter manganicus. Proteins placed by automatic annotation (unreviewed entries).

Sub-pathway: L-glutamate 5-semialdehyde from L-glutamate
Step 1 of 2: glutamate 5-kinase (EC 2.7.2.11). Genes: proB (BFN67_20765, A0A1V8RNB1)
  L-glutamate + ATP = L-glutamyl 5-phosphate + ADP [RHEA:14877]
Step 2 of 2: glutamate-5-semialdehyde dehydrogenase (EC 1.2.1.41). Genes: proA (BFN67_20770, A0A1V8RNA4)
  L-glutamate 5-semialdehyde + phosphate + NADP(+) = L-glutamyl 5-phosphate + NADPH + H(+) [RHEA:19541]

Sub-pathway: L-proline from L-glutamate 5-semialdehyde
Step 1 of 1: pyrroline-5-carboxylate reductase (EC 1.5.1.2). Genes: proC (BFN67_18960, A0A1V8RPW6)
  L-proline + NADP(+) = (S)-1-pyrroline-5-carboxylate + NADPH + 2 H(+) [RHEA:14109]
  L-proline + NAD(+) = (S)-1-pyrroline-5-carboxylate + NADH + 2 H(+) [RHEA:14105]

Pathway: L-proline biosynthesis (amino-acid biosynthesis) in Manganibacter manganicus.
